Lyases: carbon-nitrogen lyases (EC 4.3) in the metabolic network rhea_ALIF1 of Aliivibrio fischeri (strain ATCC 700601 / ES114) (Vibrio fischeri)

- 4-hydroxy-tetrahydrodipicolinate synthase: (2S,4S)-4-hydroxy-2,3,4,5-tetrahydrodipicolinate + H(+) + H2O <=> pyruvate + L-aspartate 4-semialdehyde [generic compartment 1]. Genes: dapA. EC 4.3.3.7
- argininosuccinate lyase: H(+) + fumarate + L-arginine <=> Argininosuccinic acid [generic compartment 1]. Genes: argH. EC 4.3.2.1
- imidazole glycerol-phosphate synthase: 5-amino-1-(5-phospho-beta-D-ribosyl)imidazole-4-carboxamide + D-erythro-1-(imidazol-4-yl)glycerol 3-phosphate + H(+) + L-glutamate <=> 5-[(5-phospho-1-deoxy-D-ribulos-1-ylimino)methylamino]-1-(5-phospho-beta-D-ribosyl)imidazole-4-carboxamide + L-glutamine [generic compartment 1]. Genes: hisH or hisF. EC 4.3.2.10
- histidine ammonia-lyase: L-histidine <=> trans-urocanate + NH4(+) [generic compartment 1]. Genes: hutH. EC 4.3.1.3
